One subsystem of AGORA2 Anaerotruncus colihominis ERR1022453, a genome-scale metabolic model of Anaerotruncus colihominis ERR1022453, version 2.01: 5 reactions and 5 genes.

1. Coproporphyrinogen Oxidase (O2 Required), EC 1.3.3.3
   Coproporphyrinogen III + 2 H+ + O2 → 2 CO2 + 2 H2O + Protoporphyrinogen IX  (cytosol)
   Genes: ERR1022453.contigs.RAST.CDS.2695

2. glutamate-1-semialdehyde aminotransferase, EC 5.4.3.8
   L-Glutamate 1-semialdehyde ⇌ 5-Amino-4-oxopentanoate  (cytosol)
   Genes: ERR1022453.contigs.RAST.CDS.2268

3. Porphobilinogen Synthase, EC 4.2.1.24
   2 5-Amino-4-oxopentanoate → 2 H2O + H+ + Porphobilinogen  (cytosol)
   Genes: ERR1022453.contigs.RAST.CDS.2269

4. Hydroxymethylbilane Synthase, EC 2.5.1.61, 4.3.1.8
   H2O + 4 Porphobilinogen → Hydroxymethylbilane + 4 Ammonium  (cytosol)
   Genes: ERR1022453.contigs.RAST.CDS.2271

5. Uroporphyrinogen-Iii Synthase, EC 4.2.1.75
   Hydroxymethylbilane → H2O + Uroporphyrinogen III  (cytosol)
   Genes: ERR1022453.contigs.RAST.CDS.2270

Subsystem: Heme synthesis